A KEGG organism pathway
Organism: Sinorhizobium sojae (Prokaryotes > Bacteria > Alphaproteobacteria > Sinorhizobium)
Genes are placed on KEGG's reference pathway by orthology. The organism may not use every step.

Reaction sequence 1
1. L-Leucine <=> 4-Methyl-2-oxopentanoate. L-Leucine + 2-Oxoglutarate <=> 4-Methyl-2-oxopentanoate + L-Glutamate (R01090, EC 2.6.1.42). Catalysed by branched-chain amino acid aminotransferase: SJ05684_c35570, SJ05684_c05950.
2. 4-Methyl-2-oxopentanoate + Enzyme N6-(lipoyl)lysine => [Dihydrolipoyllysine-residue (2-methylpropanoyl)transferase] S-(3-methylbutanoyl)dihydrolipoyllysine. 4-Methyl-2-oxopentanoate + Thiamin diphosphate <=> 3-Methyl-1-hydroxybutyl-ThPP + CO2 (R07601, EC 1.2.4.4). Catalysed by 2-oxoisovalerate dehydrogenase E1 component subunit alpha: SJ05684_c29480; 2-oxoisovalerate dehydrogenase E1 component subunit beta: SJ05684_c29490; 2-oxoisovalerate dehydrogenase E1 component: SJ05684_b47270. Then: 3-Methyl-1-hydroxybutyl-ThPP + Enzyme N6-(lipoyl)lysine <=> [Dihydrolipoyllysine-residue (2-methylpropanoyl)transferase] S-(3-methylbutanoyl)dihydrolipoyllysine + Thiamin diphosphate (R07602, EC 1.2.4.4). Catalysed by 2-oxoisovalerate dehydrogenase E1 component subunit alpha: SJ05684_c29480; 2-oxoisovalerate dehydrogenase E1 component subunit beta: SJ05684_c29490; 2-oxoisovalerate dehydrogenase E1 component: SJ05684_b47270.
3. [Dihydrolipoyllysine-residue (2-methylpropanoyl)transferase] S-(3-methylbutanoyl)dihydrolipoyllysine => 3-Methylbutanoyl-CoA + Enzyme N6-(dihydrolipoyl)lysine. 3-Methylbutanoyl-CoA + Enzyme N6-(dihydrolipoyl)lysine <=> CoA + [Dihydrolipoyllysine-residue (2-methylpropanoyl)transferase] S-(3-methylbutanoyl)dihydrolipoyllysine (R04097, EC 2.3.1.168). Catalysed by 2-oxoisovalerate dehydrogenase E2 component (dihydrolipoyl transacylase): SJ05684_c29500.
4. Enzyme N6-(dihydrolipoyl)lysine => Enzyme N6-(lipoyl)lysine. Enzyme N6-(dihydrolipoyl)lysine + NAD+ <=> Enzyme N6-(lipoyl)lysine + NADH + H+ (R07618, EC 1.8.1.4). Catalysed by dihydrolipoyl dehydrogenase: SJ05684_c12930, SJ05684_c29510, SJ05684_c31270.
5. From the product of step 3: 3-Methylbutanoyl-CoA => 3-Methylcrotonyl-CoA. 3-Methylbutanoyl-CoA + FAD <=> 3-Methylcrotonyl-CoA + FADH2 (R04095, EC 1.3.8.4, 1.3.8.7). Catalysed by acyl-CoA dehydrogenase: SJ05684_c23140; isovaleryl-CoA dehydrogenase: SJ05684_b46110.
6. 3-Methylcrotonyl-CoA => 3-Methylglutaconyl-CoA. ATP + 3-Methylcrotonyl-CoA + HCO3- <=> ADP + Orthophosphate + 3-Methylglutaconyl-CoA (R04138, EC 6.4.1.4). Catalysed by 3-methylcrotonyl-CoA carboxylase alpha subunit: SJ05684_b46140; 3-methylcrotonyl-CoA carboxylase beta subunit: SJ05684_b46120.
7. 3-Methylglutaconyl-CoA <=> (S)-3-Hydroxy-3-methylglutaryl-CoA. (S)-3-Hydroxy-3-methylglutaryl-CoA <=> 3-Methylglutaconyl-CoA + H2O (R02085, EC 4.2.1.18). Catalysed by methylglutaconyl-CoA hydratase: SJ05684_b46160.
8. (S)-3-Hydroxy-3-methylglutaryl-CoA => Acetoacetate. (S)-3-Hydroxy-3-methylglutaryl-CoA <=> Acetyl-CoA + Acetoacetate (R01360, EC 4.1.3.4). Catalysed by hydroxymethylglutaryl-CoA lyase: SJ05684_b46150.

Reaction sequence 2
1. Propanoyl-CoA => (S)-Methylmalonyl-CoA. ATP + Propanoyl-CoA + HCO3- <=> ADP + Orthophosphate + (S)-Methylmalonyl-CoA (R01859, EC 6.4.1.3). Catalysed by propionyl-CoA carboxylase alpha subunit: SJ05684_b43930; propionyl-CoA carboxylase beta subunit: SJ05684_b43950; acetyl-CoA/propionyl-CoA/long-chain acyl-CoA carboxylase, biotin carboxylase, biotin carboxyl carrier protein: SJ05684_b56430.
2. (S)-Methylmalonyl-CoA <=> (R)-Methylmalonyl-CoA. (R)-Methylmalonyl-CoA <=> (S)-Methylmalonyl-CoA (R02765, EC 5.1.99.1). Catalysed by methylmalonyl-CoA/ethylmalonyl-CoA epimerase: SJ05684_c09450.
3. (R)-Methylmalonyl-CoA <=> Succinyl-CoA (R00833, EC 5.4.99.2). Catalysed by methylmalonyl-CoA mutase: SJ05684_b43920.

Further reactions
* 3-Methyl-2-oxobutanoic acid + Thiamin diphosphate => 2-Methyl-1-hydroxypropyl-ThPP. 3-Methyl-2-oxobutanoic acid + Thiamin diphosphate <=> 2-Methyl-1-hydroxypropyl-ThPP + CO2 (R07599, EC 1.2.4.4). Catalysed by 2-oxoisovalerate dehydrogenase E1 component subunit alpha: SJ05684_c29480; 2-oxoisovalerate dehydrogenase E1 component subunit beta: SJ05684_c29490; 2-oxoisovalerate dehydrogenase E1 component: SJ05684_b47270.
* 2-Methyl-1-hydroxypropyl-ThPP + Enzyme N6-(lipoyl)lysine <=> [Dihydrolipoyllysine-residue (2-methylpropanoyl)transferase] S-(2-methylpropanoyl)dihydrolipoyllysine + Thiamin diphosphate (R07600, EC 1.2.4.4). Catalysed by 2-oxoisovalerate dehydrogenase E1 component subunit alpha: SJ05684_c29480; 2-oxoisovalerate dehydrogenase E1 component subunit beta: SJ05684_c29490; 2-oxoisovalerate dehydrogenase E1 component: SJ05684_b47270.
* (S)-3-Methyl-2-oxopentanoic acid + Thiamin diphosphate => 2-Methyl-1-hydroxybutyl-ThPP. (S)-3-Methyl-2-oxopentanoic acid + Thiamin diphosphate <=> 2-Methyl-1-hydroxybutyl-ThPP + CO2 (R07603, EC 1.2.4.4). Catalysed by 2-oxoisovalerate dehydrogenase E1 component subunit alpha: SJ05684_c29480; 2-oxoisovalerate dehydrogenase E1 component subunit beta: SJ05684_c29490; 2-oxoisovalerate dehydrogenase E1 component: SJ05684_b47270.
* Enzyme N6-(lipoyl)lysine + 2-Methyl-1-hydroxybutyl-ThPP => [Dihydrolipoyllysine-residue (2-methylpropanoyl)transferase] S-(2-methylbutanoyl)dihydrolipoyllysine + Thiamin diphosphate. 2-Methyl-1-hydroxybutyl-ThPP + Enzyme N6-(lipoyl)lysine <=> [Dihydrolipoyllysine-residue (2-methylpropanoyl)transferase] S-(2-methylbutanoyl)dihydrolipoyllysine + Thiamin diphosphate (R07604, EC 1.2.4.4). Catalysed by 2-oxoisovalerate dehydrogenase E1 component subunit alpha: SJ05684_c29480; 2-oxoisovalerate dehydrogenase E1 component subunit beta: SJ05684_c29490; 2-oxoisovalerate dehydrogenase E1 component: SJ05684_b47270.
* [Dihydrolipoyllysine-residue (2-methylpropanoyl)transferase] S-(2-methylbutanoyl)dihydrolipoyllysine => (S)-2-Methylbutanoyl-CoA + Enzyme N6-(dihydrolipoyl)lysine. (S)-2-Methylbutanoyl-CoA + Enzyme N6-(dihydrolipoyl)lysine <=> CoA + [Dihydrolipoyllysine-residue (2-methylpropanoyl)transferase] S-(2-methylbutanoyl)dihydrolipoyllysine (R03174, EC 2.3.1.168). Catalysed by 2-oxoisovalerate dehydrogenase E2 component (dihydrolipoyl transacylase): SJ05684_c29500.
* (S)-2-Methylbutanoyl-CoA => 2-Methylbut-2-enoyl-CoA. (S)-2-Methylbutanoyl-CoA + Acceptor <=> 2-Methylbut-2-enoyl-CoA + Reduced acceptor (R03172, EC 1.3.8.7). Catalysed by acyl-CoA dehydrogenase: SJ05684_c23140.
* 2-Methylbut-2-enoyl-CoA => (2S,3S)-3-Hydroxy-2-methylbutanoyl-CoA. (2S,3S)-3-Hydroxy-2-methylbutanoyl-CoA <=> 2-Methylbut-2-enoyl-CoA + H2O (R04204, EC 4.2.1.17). Catalysed by enoyl-CoA hydratase: SJ05684_c37040; 3-hydroxyacyl-CoA dehydrogenase / enoyl-CoA hydratase / 3-hydroxybutyryl-CoA epimerase: SJ05684_b46710, SJ05684_c01390.
* (2S,3S)-3-Hydroxy-2-methylbutanoyl-CoA <=> 2-Methylacetoacetyl-CoA. (2S,3S)-3-Hydroxy-2-methylbutanoyl-CoA + NAD+ <=> 2-Methylacetoacetyl-CoA + NADH + H+ (R04203, EC 1.1.1.35). Catalysed by 3-hydroxyacyl-CoA dehydrogenase / enoyl-CoA hydratase / 3-hydroxybutyryl-CoA epimerase: SJ05684_b46710, SJ05684_c01390.
* 2-Methylacetoacetyl-CoA => Propanoyl-CoA + Acetyl-CoA. Propanoyl-CoA + Acetyl-CoA <=> CoA + 2-Methylacetoacetyl-CoA (R00927, EC 2.3.1.16). Catalysed by acetyl-CoA acyltransferase: SJ05684_b43650.
* Acetyl-CoA <=> Acetoacetyl-CoA. 2 Acetyl-CoA <=> CoA + Acetoacetyl-CoA (R00238, EC 2.3.1.16, 2.3.1.9). Catalysed by acetyl-CoA C-acetyltransferase: SJ05684_c04880, SJ05684_b46700, SJ05684_c01400, SJ05684_c32930, SJ05684_c29520; acetyl-CoA acyltransferase: SJ05684_b43650.
* [Dihydrolipoyllysine-residue (2-methylpropanoyl)transferase] S-(2-methylpropanoyl)dihydrolipoyllysine => 2-Methylpropanoyl-CoA + Enzyme N6-(dihydrolipoyl)lysine. 2-Methylpropanoyl-CoA + Enzyme N6-(dihydrolipoyl)lysine <=> CoA + [Dihydrolipoyllysine-residue (2-methylpropanoyl)transferase] S-(2-methylpropanoyl)dihydrolipoyllysine (R02662, EC 2.3.1.168). Catalysed by 2-oxoisovalerate dehydrogenase E2 component (dihydrolipoyl transacylase): SJ05684_c29500.
* 2-Methylpropanoyl-CoA => 2-Methylprop-2-enoyl-CoA. 2-Methylpropanoyl-CoA + Acceptor <=> 2-Methylprop-2-enoyl-CoA + Reduced acceptor (R02661, EC 1.3.8.7). Catalysed by acyl-CoA dehydrogenase: SJ05684_c23140.
* 2-Methylprop-2-enoyl-CoA => (S)-3-Hydroxyisobutyryl-CoA. 2-Methylprop-2-enoyl-CoA + H2O <=> (S)-3-Hydroxyisobutyryl-CoA (R04224, EC 4.2.1.17). Catalysed by enoyl-CoA hydratase: SJ05684_c37040; 3-hydroxyacyl-CoA dehydrogenase / enoyl-CoA hydratase / 3-hydroxybutyryl-CoA epimerase: SJ05684_b46710, SJ05684_c01390.
* (S)-3-Hydroxyisobutyrate <=> (S)-Methylmalonate semialdehyde. (S)-3-Hydroxyisobutyrate + NAD+ <=> (S)-Methylmalonate semialdehyde + NADH + H+ (R05066, EC 1.1.1.31). Catalysed by 3-hydroxyisobutyrate dehydrogenase: SJ05684_c18180, SJ05684_b43990.
* (S)-Methylmalonate semialdehyde => Methylmalonate. (S)-Methylmalonate semialdehyde + NAD+ + H2O <=> Methylmalonate + NADH + H+ (R03869, EC 1.2.1.3). Catalysed by aldehyde dehydrogenase (NAD+): SJ05684_b46980, SJ05684_b54640, SJ05684_c25990, SJ05684_b49400.
* Methylmalonate => (R)-Methylmalonyl-CoA. Methylmalonate + CoA + ATP <=> (R)-Methylmalonyl-CoA + AMP + Diphosphate (R03383, EC 6.2.1.-). Catalysed by malonyl-CoA/methylmalonyl-CoA synthetase: SJ05684_b58570.
* 3-Methylcrotonyl-CoA <=> 3-Hydroxyisovaleryl-CoA. 3-Hydroxyisovaleryl-CoA <=> 3-Methylcrotonyl-CoA + H2O (R04137, EC 4.2.1.17). Catalysed by enoyl-CoA hydratase: SJ05684_c37040; 3-hydroxyacyl-CoA dehydrogenase / enoyl-CoA hydratase / 3-hydroxybutyryl-CoA epimerase: SJ05684_b46710, SJ05684_c01390.
* Acetoacetate => Acetoacetyl-CoA. ATP + Acetoacetate + CoA <=> AMP + Diphosphate + Acetoacetyl-CoA (R01357, EC 6.2.1.16). Catalysed by acetoacetyl-CoA synthetase: SJ05684_c03150.
* L-Valine <=> 3-Methyl-2-oxobutanoic acid. L-Valine + 2-Oxoglutarate <=> 3-Methyl-2-oxobutanoic acid + L-Glutamate (R01214, EC 2.6.1.42). Catalysed by branched-chain amino acid aminotransferase: SJ05684_c35570, SJ05684_c05950.
* 2-Methyl-3-oxopropanoate => Propanoyl-CoA. 2-Methyl-3-oxopropanoate + CoA + NAD+ <=> Propanoyl-CoA + CO2 + NADH + H+ (R00922, EC 1.2.1.27). Catalysed by malonate-semialdehyde dehydrogenase (acetylating) / methylmalonate-semialdehyde dehydrogenase: SJ05684_c03210.
* L-Isoleucine <=> (S)-3-Methyl-2-oxopentanoic acid. L-Isoleucine + 2-Oxoglutarate <=> (S)-3-Methyl-2-oxopentanoic acid + L-Glutamate (R02199, EC 2.6.1.42). Catalysed by branched-chain amino acid aminotransferase: SJ05684_c35570, SJ05684_c05950.
* L-3-Aminoisobutanoate <=> (S)-Methylmalonate semialdehyde. L-Alanine + (S)-Methylmalonate semialdehyde <=> Pyruvate + L-3-Aminoisobutanoate (R04187, EC 2.6.1.18). Catalysed by beta-alanine--pyruvate transaminase: SJ05684_c24510, SJ05684_c33190.

Name of this pathway: Valine, leucine and isoleucine degradation - Sinorhizobium sojae
KEGG pathway esj00280
Class: Metabolism > Amino acid metabolism

Modules complete in this genome
* Leucine degradation, leucine => acetoacetate + acetyl-CoA (M00036)
* Propanoyl-CoA metabolism, propanoyl-CoA => succinyl-CoA (M00741)
